UMP biosynthesis via de novo pathway in Caballeronia arvi

Class: Pyrimidine metabolism. Proteins placed by automatic annotation (unreviewed entries).

Sub-pathway: (S)-dihydroorotate from bicarbonate
Step 1 of 3: carbamoyl-phosphate synthase (glutamine-hydrolyzing) (EC 6.3.5.5); glutaminase (EC 3.5.1.2). Genes: carA (AWB74_04561, A0A158JYL9)
  hydrogencarbonate + L-glutamine + 2 ATP + H2O = carbamoyl phosphate + L-glutamate + 2 ADP + phosphate + 2 H(+) [RHEA:18633]
  L-glutamine + H2O = L-glutamate + NH4(+) [RHEA:15889]
Step 1 of 3: carbamoyl-phosphate synthase (glutamine-hydrolyzing) (EC 6.3.5.5); carbamoyl-phosphate synthase (ammonia) (EC 6.3.4.16). Genes: carB (AWB74_04560, A0A158JYH2)
  hydrogencarbonate + L-glutamine + 2 ATP + H2O = carbamoyl phosphate + L-glutamate + 2 ADP + phosphate + 2 H(+) [RHEA:18633]
  hydrogencarbonate + NH4(+) + 2 ATP = carbamoyl phosphate + 2 ADP + phosphate + 2 H(+) [RHEA:18029]
Step 2 of 3: aspartate carbamoyltransferase (EC 2.1.3.2). Genes: AWB74_00293 (A0A158F0F7), pyrB (AWB74_03740, A0A158JCA2)
  carbamoyl phosphate + L-aspartate = N-carbamoyl-L-aspartate + phosphate + H(+) [RHEA:20013]
Step 3 of 3: dihydroorotase (EC 3.5.2.3). Genes: pyrC (AWB74_03543, A0A158J803)
  (S)-dihydroorotate + H2O = N-carbamoyl-L-aspartate + H(+) [RHEA:24296]

Sub-pathway: orotate from (S)-dihydroorotate (quinone route)
Step 1 of 1: dihydroorotate dehydrogenase (quinone) (EC 1.3.5.2). Genes: pyrD (AWB74_05499, A0A158KEL4)
  (S)-dihydroorotate + a quinone = orotate + a quinol [RHEA:30187]

Sub-pathway: UMP from orotate
Step 1 of 2: orotate phosphoribosyltransferase (EC 2.4.2.10). Genes: pyrE (AWB74_07155, A0A158KWG7)
  orotidine 5'-phosphate + diphosphate = orotate + 5-phospho-alpha-D-ribose 1-diphosphate [RHEA:10380]
Step 2 of 2: orotidine-5'-phosphate decarboxylase (EC 4.1.1.23). Genes: pyrF (AWB74_07234, A0A158KVY9)
  orotidine 5'-phosphate + H(+) = UMP + CO2 [RHEA:11596]
